L-histidine degradation into L-glutamate in Nocardioides oleivorans

Class: Amino-acid degradation. Proteins placed by automatic annotation (unreviewed entries).

Sub-pathway: N-formimidoyl-L-glutamate from L-histidine
Step 1 of 3: histidine ammonia-lyase (EC 4.3.1.3). Genes: hutH (EUA93_08475, A0A4Q2S1W1)
  L-histidine = trans-urocanate + NH4(+) [RHEA:21232]
Step 2 of 3: urocanate hydratase (EC 4.2.1.49). Genes: hutU (EUA93_08485, A0A4Q2RYW3)
  4-imidazolone-5-propanoate = trans-urocanate + H2O [RHEA:13101]
Step 3 of 3: imidazolonepropionase (EC 3.5.2.7). Genes: hutI (EUA93_08600, A0A4Q2RYY5)
  4-imidazolone-5-propanoate + H2O = N-formimidoyl-L-glutamate [RHEA:23660]
